Organism: Euzebyella marina RN62, genome GCF_003687485.1 (Bacteroidota); 8 of 12 orthologous groups of one pathway present.

- ribA, GTP cyclohydrolase II (COG0807; EC 3.5.4.25): D1013_RS12970 (WP_121849237.1, 380 aa)
- ArfB, 2-amino-5-formylamino-6-ribosylaminopyrimidin-4-one 5'-monophosphate deformylase (COG1402; EC 3.5.1.102): D1013_RS06210 (WP_121848044.1, 253 aa)
- RibD1, Diaminohydroxyphosphoribosylaminopyrimidine deaminase (COG0117; EC 3.5.4.26): D1013_RS11060 (WP_225621471.1, 343 aa)
- RibD2, 5-amino-6-(5-phosphoribosylamino)uracil reductase (COG1985; EC 1.1.1.193): D1013_RS11060 (WP_225621471.1, 343 aa)
- RibB, 3,4-dihydroxy-2-butanone 4-phosphate synthase (COG0108; EC 4.1.99.12): D1013_RS12970 (WP_121849237.1, 380 aa)
- RibE, 6,7-dimethyl-8-ribityllumazine synthase (COG0054; EC 2.5.1.78): D1013_RS14510 (WP_121849520.1, 160 aa)
- RibC, Riboflavin synthase (COG0307; EC 2.5.1.9): D1013_RS00670 (WP_121847049.1, 196 aa)
- RibF1, FAD synthase (COG0196; EC 2.7.7.2): D1013_RS18670 (WP_121850269.1, 308 aa)
Not found in this genome: gch3 (COG2429), RibCA (COG1731), RifK (COG1339), RibL (COG0615)

Pathway or system: Riboflavin/FAD biosynthesis.
